folate polyglutamylation

Organism: Lactococcus lactis 1064-C11
Source: Lactococcus_lactis_1064_C11_PGDB PathoLogic 1.0 (computationally predicted pathway/genome database)

Reaction steps:
1. a tetrahydrofolate + ATP + formate => an N10-formyltetrahydrofolate + ADP + phosphate (EC 6.3.4.3; FORMATETHFLIG-RXN)
   enzyme: Formate--tetrahydrofolate ligase 1, encoded by fhs1 (PPHIGDPK_00329)
2. an N10-formyltetrahydrofolate + L-glutamate + ATP => an N10-formyltetrahydrofolate + ADP + phosphate (EC 6.3.2.17; FORMYLTHFGLUSYNTH-RXN)
   enzyme: Folylpolyglutamate synthase, encoded by fpgS (PPHIGDPK_00166)
3. L-serine + a tetrahydrofolate <=> glycine + a 5,10-methylenetetrahydrofolate + H2O (EC 2.1.2.1; GLYOHMETRANS-RXN)
   enzyme: Serine hydroxymethyltransferase, encoded by glyA (PPHIGDPK_00503)
4. a 5,10-methylenetetrahydrofolate + L-glutamate + ATP => a 5,10-methylenetetrahydrofolate + ADP + phosphate (EC 6.3.2.17; RXN0-2921)
   enzyme: Folylpolyglutamate synthase, encoded by fpgS (PPHIGDPK_00166)
5. a tetrahydrofolate + L-glutamate + ATP => a tetrahydrofolate + ADP + phosphate (EC 6.3.2.17; FOLYLPOLYGLUTAMATESYNTH-RXN)
   enzyme: Folylpolyglutamate synthase, encoded by fpgS (PPHIGDPK_00166)

Genes (3): fhs1, fpgS, glyA

Identifier: PWY-2161
Pathway class: Folate Biosynthesis
Evidence: computational
